PPAR signaling pathway - Sylvia atricapilla (blackcap)
KEGG pathway sati03320
Organism: Sylvia atricapilla (blackcap) (Eukaryotes > Animals > Birds > Passeriformes)
Projected from a reference pathway through KEGG orthologs, so not all of it need apply to this organism.
Only part of this genome's gene assignments is listed here.
Class: Organismal Systems > Endocrine system

Peroxisome proliferator-activated receptors (PPARs) are nuclear hormone receptors that are activated by fatty acids and their derivatives. PPAR has three subtypes (PPARalpha, beta/delta, and gamma) showing different expression patterns in vertebrates. Each of them is encoded in a separate gene and binds fatty acids and eicosanoids. PPARalpha plays a role in the clearance of circulating or cellular lipids via the regulation of gene expression involved in lipid metabolism in liver and skeletal muscle. PPARbeta/delta is involved in lipid oxidation and cell proliferation. PPARgamma promotes adipocyte differentiation to enhance blood glucose uptake.

Interactions and regulation (reference wiring, genes placed by orthology)
Leukotriene B4/8(S)-HETE activates PPARA by phosphorylation.
9-cis-Retinoic acid activates RXRA/RXRG by phosphorylation.
The complex of PPARA + RXRA/RXRG induces expression of HMGCS2/HMGCS1, APOA1, APOC3, APOA5, PLTP, ME1/ME3, SCD5/SCD, 136362058 [FADS2], CYP7A1, CYP8B1, NR1H3, DBI, SLC27A4, LPL, ACSL1 group (ACSL1, ACSL5, ACSL3, ACSL6, ACSL4, ACSBG1, ACSBG2), EHHADH, ACAA1, SCP2, ACOX1/ACOX2, CPT1A/CPT1B, CPT2 and ACADM/136373126 [ACADM].
The complex of PPARD + RXRA/RXRG induces expression of FABP3, CPT1A/CPT1B, ACADL, LPL, ACOX1/ACOX2, ILK, PDPK1 and UBB/UBC.
9(S)-HODE/13(S)-HODE activates PPARG by phosphorylation.
The complex of PPARG + RXRA/RXRG induces expression of SCD5/SCD, NR1H3, CYP27A1, SLC27A4, CD36, LPL, ACSL1 group, CPT1A/CPT1B, PLIN1, ADIPOQ, SORBS1, 136357573 [MMP1], PCK1, 136374630 [AQP7] and GK.

Genes
ME1 (136358919): malate dehydrogenase (oxaloacetate-decarboxylating)(NADP+) [K00029; EC 1.1.1.40]
ME3 (136375660): malate dehydrogenase (oxaloacetate-decarboxylating)(NADP+) [K00029; EC 1.1.1.40]
ACOX1 (136369285): acyl-CoA oxidase [K00232; EC 1.3.3.6]
ACADM (136365038): acyl-CoA dehydrogenase [K00249; EC 1.3.8.7]
136373126: acyl-CoA dehydrogenase [K00249; EC 1.3.8.7]
ACADL (136363306): long-chain-acyl-CoA dehydrogenase [K00255; EC 1.3.8.8]
CYP27A1 (136363597): cholestanetriol 26-monooxygenase [K00488; EC 1.14.15.15]
CYP7A1 (136368950): cholesterol 7alpha-monooxygenase [K00489; EC 1.14.14.23]
SCD5 (136360669): stearoyl-CoA desaturase (Delta-9 desaturase) [K00507; EC 1.14.19.1]
SCD (136364219): stearoyl-CoA desaturase (Delta-9 desaturase) [K00507; EC 1.14.19.1]
GK (136358132): glycerol kinase [K00864; EC 2.7.1.30]
LPL (136374065): lipoprotein lipase [K01059; EC 3.1.1.34]
136357573: interstitial collagenase-like [K01388; EC 3.4.24.7]
PCK1 (136368605): phosphoenolpyruvate carboxykinase (GTP) [K01596; EC 4.1.1.32]
HMGCS2 (136364780): hydroxymethylglutaryl-CoA synthase [K01641; EC 2.3.3.10]
HMGCS1 (136374041): hydroxymethylglutaryl-CoA synthase [K01641; EC 2.3.3.10]
ACSL1 (136360004): long-chain-fatty-acid---CoA ligase [K01897; EC 6.2.1.3]
ACSL5 (136364027): long-chain-fatty-acid---CoA ligase [K01897; EC 6.2.1.3]
ACSL3 (136365633): long-chain-fatty-acid---CoA ligase [K01897; EC 6.2.1.3]
ACSL6 (136367418): long-chain-fatty-acid---CoA ligase [K01897; EC 6.2.1.3]
ACSL4 (136370594): long-chain-fatty-acid---CoA ligase [K01897; EC 6.2.1.3]
PPARD (136371635): peroxisome proliferator-activated receptor delta [K04504]
SORBS1 (136364244): sorbin and SH3 domain containing protein 1 [K06086]
CD36 (136361070): (RefSeq) platelet glycoprotein 4 [K06259]
ILK (136358248): integrin-linked kinase [K06272; EC 2.7.11.1]
PDPK1 (136368230): 3-phosphoinositide-dependent protein kinase 1 isoform X1 [K06276; EC 2.7.11.1]
PPARA (136361481): peroxisome proliferator-activated receptor alpha [K07294]
ADIPOQ (136365505): adiponectin [K07296]
CYP8B1 (136358021): sterol 12-alpha-hydroxylase [K07431; EC 1.14.14.139]
ACAA1 (136358134): acetyl-CoA acyltransferase 1 [K07513; EC 2.3.1.16]
EHHADH (136365594): enoyl-CoA hydratase / 3-hydroxyacyl-CoA dehydrogenase / 3,2-trans-enoyl-CoA isomerase [K07514; EC 4.2.1.17, 1.1.1.35, 5.3.3.8]
RXRA (136369793): retinoid X receptor alpha [K08524]
RXRG (136364752): retinoid X receptor gamma [K08526]
PPARG (136366091): peroxisome proliferator-activated receptor gamma [K08530]
NR1H3 (136362514): liver X receptor alpha [K08536]
SLC27A4 (136369679): solute carrier family 27 (fatty acid transporter), member 1/4 [K08745; EC 6.2.1.-]
136374307: solute carrier family 27 (fatty acid transporter), member 6 [K08749]
SLC27A6 (136374642): solute carrier family 27 (fatty acid transporter), member 6 [K08749]
FABP2 (136359989): fatty acid-binding protein 2, intestinal [K08751]
FABP3 (136371149): fatty acid-binding protein 3, muscle and heart [K08752]
136369708: fatty acid-binding protein 5, epidermal [K08754]
FABP6 (136367636): fatty acid-binding protein 6, ileal (gastrotropin) [K08755]
FABP7 (136359059): fatty acid-binding protein, brain [K08756]
APOA1 (136371101): apolipoprotein A-I [K08757]
APOC3 (136371102): apolipoprotein C-III [K08759]
PLTP (136368462): phospholipid transfer protein [K08761]
DBI (136363688): diazepam-binding inhibitor (GABA receptor modulator, acyl-CoA-binding protein) [K08762]
SCP2 (136365137): sterol carrier protein 2 [K08764; EC 2.3.1.176]
CPT1A (136362465): carnitine O-palmitoyltransferase 1, liver isoform [K08765; EC 2.3.1.21]
CPT2 (136365132): carnitine O-palmitoyltransferase 2 [K08766; EC 2.3.1.21]
PLIN1 (136366999): perilipin-1 [K08768]
UBB (136369108): ubiquitin B/C [K08770]
UBC (136370159): LOW QUALITY PROTEIN: polyubiquitin-C [K08770]
136374630: aquaporin-7 [K08771]
APOA5 (136371074): apolipoprotein A-V [K09025]
ACOX2 (136365867): 3alpha,7alpha,12alpha-trihydroxy-5beta-cholestanoyl-CoA 24-hydroxylase [K10214; EC 1.17.99.3]
136362058: acyl-CoA 6-desaturase (Delta-6 desaturase) [K10226; EC 1.14.19.3]
ACSBG1 (136367249): long-chain-fatty-acid---CoA ligase [K15013; EC 6.2.1.3]
ACSBG2 (136371927): long-chain-fatty-acid---CoA ligase [K15013; EC 6.2.1.3]
CPT1B (136361189): carnitine O-palmitoyltransferase 1, muscle isoform [K19523; EC 2.3.1.21]
